Coenzyme A biosynthesis in Helicobacter valdiviensis

Class: Cofactor biosynthesis. Proteins placed by automatic annotation (unreviewed entries).

Sub-pathway: CoA from (R)-pantothenate
Step 1 of 5: pantothenate kinase (EC 2.7.1.33). Genes: coaX (B6S12_06095, A0A2W6PMV2)
  (R)-pantothenate + ATP = (R)-4'-phosphopantothenate + ADP + H(+) [RHEA:16373]
Step 3 of 5: phosphopantothenoylcysteine decarboxylase (EC 4.1.1.36); phosphopantothenate--cysteine ligase (CTP) (EC 6.3.2.5). Genes: coaBC (B6S12_01200, A0A2W6MY46)
  N-[(R)-4-phosphopantothenoyl]-L-cysteine + H(+) = (R)-4'-phosphopantetheine + CO2 [RHEA:16793]
  (R)-4'-phosphopantothenate + L-cysteine + CTP = N-[(R)-4-phosphopantothenoyl]-L-cysteine + CMP + diphosphate + H(+) [RHEA:19397]
Step 4 of 5: pantetheine-phosphate adenylyltransferase (EC 2.7.7.3). Genes: coaD (B6S12_02145, A0A2W6PPL2)
  (R)-4'-phosphopantetheine + ATP + H(+) = 3'-dephospho-CoA + diphosphate [RHEA:19801]
Step 5 of 5: dephospho-CoA kinase (EC 2.7.1.24). Genes: coaE (B6S12_06875, A0A2W6MXG6)
  3'-dephospho-CoA + ATP = ADP + CoA + H(+) [RHEA:18245]
